Disease: spondyloepimetaphyseal dysplasia, Li-Shao-Li type
Species: Mus musculus
Database: Rat Genome Database disease ontology annotations
Description: A spondyloepimetaphyseal dysplasia that is characterized by childhood-onset defective skeletal development, including disproportionate short stature with relatively short lower limbs, limited joint flexion, premature osteoarthritis-like changes in weight-bearing joints, and low bone mass and that has material basis in heterozygous mutation in the CCN2 gene on chromosome 6q23.
Identifier: DOID:0051046
Synonyms: SEMDLSL
Parent terms: is a spondyloepimetaphyseal dysplasia
Evidence codes: ISO sequence orthology

Genes annotated directly (1):
- Ccn2 (cellular communication network factor 2): ISO from OMIM
